Cell wall organisation > pectin > xylogalacturonan > biosynthesis
Vanilla planifolia, MapMan bin assignment (PLAZA 5.0)

Identifier: 21.3.4.1
Parent bin: Cell wall organisation > pectin > xylogalacturonan
Child terms with annotated genes: Cell wall organisation > pectin > xylogalacturonan > biosynthesis > xylogalacturonan xylosyltransferase (4)

Cell wall organisation > pectin > xylogalacturonan > biosynthesis > xylogalacturonan xylosyltransferase (4):
HPP92_010849, HPP92_015857, HPP92_015852, HPP92_018738
